4-aminobutanoate degradation in Candolleomyces aberdarensis

Class: Amino-acid degradation. Proteins placed by automatic annotation (unreviewed entries).

Member: succinate-semialdehyde dehydrogenase (NAD(+)) (EC 1.2.1.24); succinate-semialdehyde dehydrogenase [NAD(P)(+)] (EC 1.2.1.16); succinate-semialdehyde dehydrogenase (NADP(+)) (EC 1.2.1.79). Genes: EST38_g26 (A0A4Q2E2S3)
  succinate semialdehyde + NAD(+) + H2O = succinate + NADH + 2 H(+) [RHEA:13217]
  succinate semialdehyde + NADP(+) + H2O = succinate + NADPH + 2 H(+) [RHEA:13213]
